A KEGG organism pathway
Organism: Camellia sinensis (tea plant) (Eukaryotes > Plants > Eudicots > Tea family)
Derived from the reference map by orthology, which does not show that the pathway is active here.

## Reactions
* Dopamine => 3,4-Dihydroxyphenylacetaldehyde. Dopamine + H2O + Oxygen <=> 3,4-Dihydroxyphenylacetaldehyde + Ammonia + Hydrogen peroxide (R04300, EC 1.4.3.21). Catalysed by primary-amine oxidase: 114272241, 114283741, 114294351, 114305750, 114307720, 114307723, 114311861, 114313932, 114322945.
* L-Tyrosine => 3,4-Dihydroxy-L-phenylalanine. Oxygen + 2 L-Tyrosine <=> 2 3,4-Dihydroxy-L-phenylalanine (R00031, EC 1.10.3.1). Catalysed by polyphenol oxidase: 114267949, 114303710, 114323507.
* 3,4-Dihydroxy-L-phenylalanine => Dopamine. 3,4-Dihydroxy-L-phenylalanine <=> Dopamine + CO2 (R02080, EC 4.1.1.28). Catalysed by aromatic-L-amino-acid/L-tryptophan decarboxylase: 114271054, 114306345, 114317494.
* L-Tyrosine => 3-(4-Hydroxyphenyl)pyruvate. L-Tyrosine + 2-Oxoglutarate <=> 3-(4-Hydroxyphenyl)pyruvate + L-Glutamate (R00734, EC 2.6.1.1, 2.6.1.5). Catalysed by aspartate aminotransferase, chloroplastic: ASP5 (114292082); tyrosine aminotransferase: TAT7 (114259507), 114262236, 114269984, 114307352; aspartate aminotransferase, cytoplasmic: ASP3 (114321793); aspartate aminotransferase, mitochondrial: ASP1 (114259858), 114272362; bifunctional aspartate aminotransferase and glutamate/aspartate-prephenate aminotransferase: 114279547, 114301446, 114314303, 114322129, 114322130.
* L-Tyrosine => Tyramine. L-Tyrosine <=> Tyramine + CO2 (R00736, EC 4.1.1.28). Catalysed by aromatic-L-amino-acid/L-tryptophan decarboxylase: 114271054, 114306345, 114317494.

## Compounds on the reference map, across all species
L-Tyrosine; 3,4-Dihydroxy-L-phenylalanine; Tyramine; Berberine; 4-Coumarate; 3-(4-Hydroxyphenyl)pyruvate; Morphine; Morphinone; Columbamine; Secologanin; (S)-Reticuline; (S)-Scoulerine; Allocryptopine; Tetrahydropalmatine; (S)-cis-N-Methylcanadine; (S)-Norlaudanosoline; (S)-Canadine; Dopamine; 4-Hydroxyphenylacetaldehyde; 3,4-Dihydroxyphenylacetaldehyde; Isocorypalmine; (S)-Cheilanthifoline; Stylopine; (S)-N-Methylcoclaurine; Berbamunine; (R)-Reticuline; Salutaridine; Protopine; 6-Hydroxyprotopine; Dihydrosanguinarine; 12-Hydroxydihydrochelirubine; Dihydrochelirubine; 3'-Hydroxy-N-methyl-(S)-coclaurine; Salutaridinol; (R)-N-Methylcoclaurine; 10-Hydroxydihydrosanguinarine; Palmatine; Dihydromacarpine; 7-O-Acetylsalutaridinol; (S)-Norcoclaurine; (S)-Coclaurine; Sanguinarine; (S)-cis-N-Methylstylopine; Macarpine; 1,2-Dehydroreticuline; Codeinone; Neopinone; Thebaine; Codeine; Oripavine; Chelirubine; Guattegaumerine; 2'-Norberbamunine; (R)-Norreticuline; (S)-6-O-Methylnorlaudanosoline; (S)-Nororientaline; (S)-Norreticuline; Papaverine; Mescaline; Deacetylisoipecoside; Deacetylipecoside; Tubocurarine; Colchicine; Caranine; Galanthamine; Haemanthamine; Lycorine; Tubulosine; Alangimarckine; Alangiside; Ankorine; Cephaeline; Emetine; Ipecoside; (S)-Isoboldine; Magnoflorine; alpha-Narcotine; Narcotoline; (+)-Tetrandrine; Demecolcine; Demethylalangiside; Demethylisoalangiside; Isoalangiside; Protoemetine; Deoxytubulosine; (R)-Canadine; Crinine; Norgalanthamine; (-)-8-Demethylmaritidine; Vittatine; Anhalamine; Corydaline; 3,4-Dihydroxybenzaldehyde; Norbelladine; 4'-O-Methylnorbelladine; N-Demethylnarwedine; Anhalonidine; Anhalonine; 4-Hydroxydihydrocinnamaldehyde; (S)-Autumnaline; Isoandrocymbine; O-Methylandrocymbine; N-Formyldemecolcine; Deacetylcolchicine; Floramultine; Kreysigine; (S)-Corytuberine; Laudanine; Narcotine hemiacetal; Papaveroxine; (4aS,10bR)-Noroxomaritidine; (4aR,10bS)-Noroxomaritidine; 6-O-Methyldeacetylisoipecoside; 6-O-Methyl-N-deacetylisoipecoside aglycon; 7'-O-Demethylcephaeline; (S)-1-Hydroxy-cis-N-methylcanadine; (13S,14R)-1,13-Dihydroxy-cis-N-methylcanadine; (13S,14R)-13-O-Acetyl-1-hydroxy-cis-N-methylcanadine; (13S,14R)-13-O-Acetyl-1,8-dihydroxy-cis-N-methylcanadine; 4'-O-Desmethyl-3-O-acetylpapaveroxine; 3-O-Acetylpapaveroxine; 4'-O-Desmethylpapaveroxine; Narcotoline hemiacetal; (S)-Norlaudanine; (S)-Tetrahydropapaverine; Noroxopluviine; Norcraugsodine; (4aR,10bS)-Normaritidine; Elwesine; Maritinamine; Ipecoside aglycone

The pathway described above: Isoquinoline alkaloid biosynthesis - Camellia sinensis (tea plant)
KEGG pathway csin00950
Class: Metabolism > Biosynthesis of other secondary metabolites

Isoquinoline alkaloids are tyrosine-derived plant alkaloids with an isoquinoline skeleton. Among them benzylisoquinoline alkaloids form an important group with potent pharmacological activity, including analgesic compounds of morphine and codeine, and anti-infective agents of berberine, palmatine, and magnoflorine. Biosynthesis of isoquinoline alkaloids proceeds via decarboxylation of tyrosine or DOPA to yield dopamine, which together with 4-hydroxyphenylacetaldehyde, an aldehyde derived from tyrosine, is converted to reticuline, an important precursor of various benzylisoquinoline alkaloids.

## Related pathways
* Tyrosine metabolism; Phenylalanine metabolism; Phenylalanine, tyrosine and tryptophan biosynthesis; Monoterpenoid biosynthesis
